Organism: Flavobacterium branchiophilum FL-15. Proteins placed by automatic annotation (unreviewed entries).

Sub-pathway: thiamine diphosphate from thiamine phosphate
Step 1 of 1: thiamine-phosphate kinase (EC 2.7.4.16). Genes: thiL (FBFL15_3017, G2Z6E1)
  thiamine phosphate + ATP = thiamine diphosphate + ADP [RHEA:15913]

Pathway: thiamine diphosphate biosynthesis (cofactor biosynthesis) in Flavobacterium branchiophilum FL-15.
